Pathway: Valine, leucine and isoleucine degradation - Brettanomyces bruxellensis
KEGG pathway bbrx00280
Organism: Brettanomyces bruxellensis (Eukaryotes > Fungi > Ascomycetes > Pichiomycetes)
Derived from the reference map by orthology, which does not show that the pathway is active here.
Class: Metabolism > Amino acid metabolism

Reactions
  L-Leucine <=> 4-Methyl-2-oxopentanoate. L-Leucine + 2-Oxoglutarate <=> 4-Methyl-2-oxopentanoate + L-Glutamate (R01090, EC 2.6.1.42). Catalysed by branched-chain amino acid aminotransferase: BAT1 (BRETT_004300).
  Enzyme N6-(dihydrolipoyl)lysine => Enzyme N6-(lipoyl)lysine. Enzyme N6-(dihydrolipoyl)lysine + NAD+ <=> Enzyme N6-(lipoyl)lysine + NADH + H+ (R07618, EC 1.8.1.4). Catalysed by dihydrolipoyl dehydrogenase: LPD1 (BRETT_004930).
  2-Methylacetoacetyl-CoA => Propanoyl-CoA + Acetyl-CoA. Propanoyl-CoA + Acetyl-CoA <=> CoA + 2-Methylacetoacetyl-CoA (R00927, EC 2.3.1.16). Catalysed by acetyl-CoA acyltransferase 1: BRETT_000554.
  Acetyl-CoA <=> Acetoacetyl-CoA. 2 Acetyl-CoA <=> CoA + Acetoacetyl-CoA (R00238, EC 2.3.1.16, 2.3.1.9). Catalysed by acetyl-CoA C-acetyltransferase: BRETT_004651; acetyl-CoA acyltransferase 1: BRETT_000554.
  Acetyl-CoA + Acetoacetyl-CoA => (S)-3-Hydroxy-3-methylglutaryl-CoA. (S)-3-Hydroxy-3-methylglutaryl-CoA + CoA <=> Acetyl-CoA + H2O + Acetoacetyl-CoA (R01978, EC 2.3.3.10). Catalysed by hydroxymethylglutaryl-CoA synthase: ERG13 (BRETT_000112).
  (S)-3-Hydroxyisobutyryl-CoA => (S)-3-Hydroxyisobutyrate. (S)-3-Hydroxyisobutyryl-CoA + H2O <=> CoA + (S)-3-Hydroxyisobutyrate (R05064, EC 3.1.2.4). Catalysed by 3-hydroxyisobutyryl-CoA hydrolase: BRETT_004757.
  (S)-Methylmalonate semialdehyde => Methylmalonate. (S)-Methylmalonate semialdehyde + NAD+ + H2O <=> Methylmalonate + NADH + H+ (R03869, EC 1.2.1.3). Catalysed by aldehyde dehydrogenase (NAD+): BRETT_001445, ALD4 (BRETT_002172), BRETT_002328, BRETT_002997, BRETT_004021, BRETT_004546, BRETT_004850.
  L-Valine <=> 3-Methyl-2-oxobutanoic acid. L-Valine + 2-Oxoglutarate <=> 3-Methyl-2-oxobutanoic acid + L-Glutamate (R01214, EC 2.6.1.42). Catalysed by branched-chain amino acid aminotransferase: BAT1.
  L-Isoleucine <=> (S)-3-Methyl-2-oxopentanoic acid. L-Isoleucine + 2-Oxoglutarate <=> (S)-3-Methyl-2-oxopentanoic acid + L-Glutamate (R02199, EC 2.6.1.42). Catalysed by branched-chain amino acid aminotransferase: BAT1.
  L-3-Aminoisobutanoate <=> (S)-Methylmalonate semialdehyde. L-3-Aminoisobutanoate + 2-Oxoglutarate <=> (S)-Methylmalonate semialdehyde + L-Glutamate (R04188, EC 2.6.1.22). Catalysed by 4-aminobutyrate aminotransferase / (S)-3-amino-2-methylpropionate transaminase: BRETT_001490, BRETT_003248.
